Protoheme biosynthesis in Planococcus lenghuensis

Class: Porphyrin-containing compound metabolism. Proteins placed by automatic annotation (unreviewed entries).

Member: coproporphyrinogen III oxidase (coproporphyrin-forming) (EC 1.3.3.15). Genes: B0X71_01335 (A0A1Q2KW49)
  coproporphyrinogen III + 3 O2 = coproporphyrin III + 3 H2O2 [RHEA:43436]
Member: coproporphyrin ferrochelatase (EC 4.99.1.9). Genes: cpfC (B0X71_05280, A0A1Q2KWR2)
  Fe-coproporphyrin III + 2 H(+) = coproporphyrin III + Fe(2+) [RHEA:49572]
